L-valine biosynthesis in Flaviramulus basaltis

Class: Amino-acid biosynthesis. Proteins placed by automatic annotation (unreviewed entries).

Sub-pathway: L-valine from pyruvate
Step 1 of 4: acetolactate synthase (EC 2.2.1.6). Genes: SAMN05428642_1011230 (A0A1K2IES4), SAMN05428642_1011231 (A0A1K2IF75)
  2 pyruvate + H(+) = (2S)-2-acetolactate + CO2 [RHEA:25249]
Step 2 of 4: ketol-acid reductoisomerase (NADP(+)) (EC 1.1.1.86); ketol-acid reductoisomerase [NAD(P)(+)] (EC 1.1.1.383). Genes: ilvC (SAMN05428642_1011232, A0A1K2IGW1)
  (2R)-2,3-dihydroxy-3-methylbutanoate + NADP(+) = (2S)-2-acetolactate + NADPH + H(+) [RHEA:22068]
  (2R,3R)-2,3-dihydroxy-3-methylpentanoate + NADP(+) = (S)-2-ethyl-2-hydroxy-3-oxobutanoate + NADPH + H(+) [RHEA:13493]
Step 3 of 4: dihydroxy-acid dehydratase (EC 4.2.1.9). Genes: ilvD (SAMN05428642_1011229, A0A1K2IF40)
  (2R,3R)-2,3-dihydroxy-3-methylpentanoate = (S)-3-methyl-2-oxopentanoate + H2O [RHEA:27694]
  (2R)-2,3-dihydroxy-3-methylbutanoate = 3-methyl-2-oxobutanoate + H2O [RHEA:24809]
Step 4 of 4: branched-chain-amino-acid transaminase (EC 2.6.1.42). Genes: SAMN05428642_103426 (A0A1K2INQ2)
  L-isoleucine + 2-oxoglutarate = (S)-3-methyl-2-oxopentanoate + L-glutamate [RHEA:24801]
  L-valine + 2-oxoglutarate = 3-methyl-2-oxobutanoate + L-glutamate [RHEA:24813]
  L-leucine + 2-oxoglutarate = 4-methyl-2-oxopentanoate + L-glutamate [RHEA:18321]
